MapMan bin: RNA biosynthesis > RNA polymerase II-dependent transcription > transcription co-activation > MEDIATOR complex > head module > component MED28
Species: Davidia involucrata
Database: MapMan bin assignment (PLAZA 5.0)
Identifier: 15.3.4.4.1.9
Parent bin: RNA biosynthesis > RNA polymerase II-dependent transcription > transcription co-activation > MEDIATOR complex > head module

Genes assigned to this bin (2):
- Dinv44016
- Dinv33060
